MapMan bin: Vesicle trafficking > multi-pathway trafficking regulation > clathrin coated vesicle (CCV) machinery
Species: Zea mays
Database: MapMan bin assignment (MapMan store resource 537)
Identifier: 22.5.1
Parent bin: Vesicle trafficking > multi-pathway trafficking regulation
Child terms with annotated genes: Vesicle trafficking > multi-pathway trafficking regulation > clathrin coated vesicle (CCV) machinery > clathrin triskelion structure (8); Vesicle trafficking > multi-pathway trafficking regulation > clathrin coated vesicle (CCV) machinery > AP-1 trans-Golgi network cargo adaptor complex (10); Vesicle trafficking > multi-pathway trafficking regulation > clathrin coated vesicle (CCV) machinery > AP-2 cargo adaptor complex (6); Vesicle trafficking > multi-pathway trafficking regulation > clathrin coated vesicle (CCV) machinery > AP-3 cargo adaptor complex (8); Vesicle trafficking > multi-pathway trafficking regulation > clathrin coated vesicle (CCV) machinery > AP-4 vacuole cargo adaptor complex (6); Vesicle trafficking > multi-pathway trafficking regulation > clathrin coated vesicle (CCV) machinery > AP-5 cargo adaptor complex (3); Vesicle trafficking > multi-pathway trafficking regulation > clathrin coated vesicle (CCV) machinery > TPLATE cargo co-adaptor complex (14); Vesicle trafficking > multi-pathway trafficking regulation > clathrin coated vesicle (CCV) machinery > CCV accessory factor activities (28); Vesicle trafficking > multi-pathway trafficking regulation > clathrin coated vesicle (CCV) machinery > CCV plasma membrane detachment (5)

Vesicle trafficking > multi-pathway trafficking regulation > clathrin coated vesicle (CCV) machinery > clathrin triskelion structure (8):
- LOC103640647 (clathrin heavy chain 1)
- LOC113475843 (uncharacterized LOC113475843)
- LOC100193501 (uncharacterized LOC100193501)
- LOC100277113 (uncharacterized LOC100277113)
- LOC103632305 (clathrin light chain 3)
- LOC100216721 (Clathrin light chain 2)
- LOC103652644 (clathrin heavy chain 1)
- LOC103654268 (clathrin heavy chain 1)

Vesicle trafficking > multi-pathway trafficking regulation > clathrin coated vesicle (CCV) machinery > AP-1 trans-Golgi network cargo adaptor complex (10):
LOC100193027 LOC100272707 LOC100281970 LOC100285461 LOC100381886 LOC100501945 LOC103634981 LOC103639126 LOC103651285 Zm00001d013128

Vesicle trafficking > multi-pathway trafficking regulation > clathrin coated vesicle (CCV) machinery > AP-2 cargo adaptor complex (6):
- LOC103650611 (AP-2 complex subunit sigma-like)
- LOC103634981 (beta-adaptin-like protein C)
- LOC103639126 (beta-adaptin-like protein C)
- LOC100384187 (AP-2 complex subunit alpha-2)
- LOC100280063 (uncharacterized LOC100280063)
- AP-17 (AP-2 complex subunit sigma)

Vesicle trafficking > multi-pathway trafficking regulation > clathrin coated vesicle (CCV) machinery > AP-3 cargo adaptor complex (8):
LOC103640942, LOC100383432, LOC100273129, LOC103652589, Zm00001d002305, LOC103647679, LOC100191763, LOC100279859

Vesicle trafficking > multi-pathway trafficking regulation > clathrin coated vesicle (CCV) machinery > AP-4 vacuole cargo adaptor complex (6):
LOC100285218, LOC100285322, LOC100383591, LOC101027221, LOC103636362, Zm00001d002925

Vesicle trafficking > multi-pathway trafficking regulation > clathrin coated vesicle (CCV) machinery > AP-5 cargo adaptor complex (3):
- LOC100279312 (uncharacterized LOC100279312)
- LOC100281080 (adaptor complexes medium subunit family protein)
- LOC103627911 (uncharacterized LOC103627911)

Vesicle trafficking > multi-pathway trafficking regulation > clathrin coated vesicle (CCV) machinery > TPLATE cargo co-adaptor complex (14):
- LOC100384414 (uncharacterized LOC100384414)
- LOC103654563 (protein TPLATE)
- LOC103629877 (epidermal growth factor receptor substrate 15)
- LOC100193029 (uncharacterized LOC100193029)
- LOC100193319 (uncharacterized LOC100193319)
- LOC100382088 (putative ENTH/ANTH/VHS superfamily protein)
- LOC100274171 (SH3 domain-containing protein)
- LOC100194194 (uncharacterized LOC100194194)
- LOC100279582 (putative ENTH/ANTH/VHS superfamily protein)
- Zm00001d004785
- LOC103639543 (epidermal growth factor receptor substrate 15-like 1)
- LOC103637390 (uncharacterized LOC103637390)
- LOC100383614 (uncharacterized LOC100383614)
- LOC100384052 (uncharacterized LOC100384052)

Vesicle trafficking > multi-pathway trafficking regulation > clathrin coated vesicle (CCV) machinery > CCV accessory factor activities (28):
- LOC100278637 (J domain-containing protein required for chloroplast accumulation response 1)
- LOC100276465 (Putative clathrin assembly protein)
- LOC103640949 (auxilin-related protein 1)
- LOC100284669 (clathrin assembly protein)
- LOC103650168 (auxilin-related protein 1)
- LOC103630775 (auxin-like 1 protein)
- Zm00001d007875
- LOC100280691 (uncharacterized LOC100280691)
- LOC100284872 (clathrin assembly protein)
- LOC103654150 (clathrin interactor EPSIN 2)
- LOC103650566 (auxilin-related protein 1)
- LOC100277859 (uncharacterized LOC100277859)
- Zm00001d050607
- LOC103651457 (uncharacterized LOC103651457)
- LOC100284974 (clathrin assembly protein)
- LOC103638005 (putative clathrin assembly protein At5g35200)
- LOC100501876 (Clathrin interactor EPSIN 1)
- Zm00001d017318
- LOC100304298 (uncharacterized LOC100304298)
- Zm00001d028489
- Zm00001d050972
- LOC100217151 (uncharacterized LOC100217151)
- LOC100501232 (uncharacterized LOC100501232)
- Zm00001d032845
- LOC100383870 (Putative clathrin assembly protein)
- LOC103654165 (putative clathrin assembly protein At5g35200)
- LOC103649541 (protein MODIFIED TRANSPORT TO THE VACUOLE 1)
- LOC100279927 (uncharacterized LOC100279927)

Vesicle trafficking > multi-pathway trafficking regulation > clathrin coated vesicle (CCV) machinery > CCV plasma membrane detachment (5):
LOC100286124, LOC103627697, LOC103637796, LOC103643299, Zm00001d051815
